A KEGG organism pathway
Organism: Aquitalea sp. USM4 (Prokaryotes > Bacteria > Betaproteobacteria > Aquitalea)
Projected from a reference pathway through KEGG orthologs, so not all of it need apply to this organism.

Reactions:
  2-Oxo-2,3-dihydrofuran-5-acetate => 3-Oxoadipate. 2-Oxo-2,3-dihydrofuran-5-acetate + H2O <=> 3-Oxoadipate (R02991, EC 3.1.1.24). Catalysed by 3-oxoadipate enol-lactonase: DKK66_14460.
  Cyclohexane-1-carboxylate => trans-4-Hydroxycyclohexanecarboxylate. Cyclohexane-1-carboxylate + 2 Reduced ferredoxin + Oxygen + 2 H+ <=> trans-4-Hydroxycyclohexanecarboxylate + 2 Oxidized ferredoxin + H2O (R13327, EC 1.14.15.40). Catalysed by ferredoxin, 2Fe-2S: fdx (DKK66_10960).
  2-Hydroxy-2,4-pentadienoate => 4-Hydroxy-2-oxopentanoate. 2-Hydroxy-2,4-pentadienoate + H2O <=> 4-Hydroxy-2-oxopentanoate (R02601, EC 4.2.1.80). Catalysed by 2-keto-4-pentenoate hydratase: DKK66_07220.
  4-Hydroxy-2-oxopentanoate => Acetaldehyde + Pyruvate. Acetaldehyde + Pyruvate <=> 4-Hydroxy-2-oxopentanoate (R00750, EC 4.1.3.39). Catalysed by 4-hydroxy 2-oxovalerate aldolase: dmpG (DKK66_07210).
  Acetaldehyde <=> Acetyl-CoA. Acetaldehyde + CoA + NAD+ <=> Acetyl-CoA + NADH + H+ (R00228, EC 1.2.1.10). Catalysed by acetaldehyde dehydrogenase: DKK66_07215.
  2-Hydroxymuconate semialdehyde => 2-Hydroxymuconate. 2-Hydroxymuconate semialdehyde + NAD+ + H2O <=> 2-Hydroxymuconate + NADH + H+ (R02762, EC 1.2.1.85). Catalysed by aminomuconate-semialdehyde/2-hydroxymuconate-6-semialdehyde dehydrogenase: DKK66_07230.
  gamma-Oxalocrotonate => 2-Hydroxy-2,4-pentadienoate. gamma-Oxalocrotonate <=> 2-Hydroxy-2,4-pentadienoate + CO2 (R02602, EC 4.1.1.77). Catalysed by 2-oxo-3-hexenedioate decarboxylase: DKK66_07205.
  3-Oxoadipyl-CoA => Succinyl-CoA + Acetyl-CoA. Succinyl-CoA + Acetyl-CoA <=> CoA + 3-Oxoadipyl-CoA (R00829, EC 2.3.1.16). Catalysed by acetyl-CoA acyltransferase: DKK66_00085.
  2-Carboxy-2,5-dihydro-5-oxofuran-2-acetate <=> 2-Oxo-2,3-dihydrofuran-5-acetate. 2-Carboxy-2,5-dihydro-5-oxofuran-2-acetate <=> 2-Oxo-2,3-dihydrofuran-5-acetate + CO2 (R03470, EC 4.1.1.44). Catalysed by 4-carboxymuconolactone decarboxylase: DKK66_00420, DKK66_09700, DKK66_16220.
  3,4-Dihydroxybenzoate => 4-Carboxy-2-hydroxymuconate semialdehyde. 3,4-Dihydroxybenzoate + Oxygen <=> 4-Carboxy-2-hydroxymuconate semialdehyde (R01632, EC 1.13.11.8). Catalysed by protocatechuate 4,5-dioxygenase, alpha chain: DKK66_18640, ligA (DKK66_18670); protocatechuate 4,5-dioxygenase, beta chain: DKK66_18645, DKK66_18665.
  Parapyruvate => Pyruvate. Parapyruvate <=> 2 Pyruvate (R00008, EC 4.1.3.17). Catalysed by 4-hydroxy-4-methyl-2-oxoglutarate aldolase: ligK (DKK66_18680).
  4-Hydroxybenzoate <=> 3,4-Dihydroxybenzoate. 4-Hydroxybenzoate + Oxygen + NADPH + H+ <=> 3,4-Dihydroxybenzoate + NADP+ + H2O (R01298, EC 1.14.13.2). Catalysed by p-hydroxybenzoate 3-monooxygenase: pobA (DKK66_19085).
  3-Hydroxypimeloyl-CoA => 3-Oxopimeloyl-CoA. 3-Hydroxypimeloyl-CoA + NAD+ <=> 3-Oxopimeloyl-CoA + NADH + H+ (R05305, EC 1.1.1.35). Catalysed by 3-hydroxyacyl-CoA dehydrogenase: DKK66_00090.
  3-Oxopimeloyl-CoA => Glutaryl-CoA. 3-Oxopimeloyl-CoA + CoA <=> Glutaryl-CoA + Acetyl-CoA (R05586, EC 2.3.1.16). Catalysed by acetyl-CoA acyltransferase: DKK66_00085.
  Glutaryl-CoA => Crotonoyl-CoA. Glutaryl-CoA + Electron-transferring flavoprotein <=> Crotonoyl-CoA + Reduced electron-transferring flavoprotein + CO2 (R02488, EC 1.3.8.6). Catalysed by glutaryl-CoA dehydrogenase: DKK66_04920.
  (S)-3-Hydroxybutanoyl-CoA => Acetoacetyl-CoA. (S)-3-Hydroxybutanoyl-CoA + NADP+ <=> Acetoacetyl-CoA + NADPH + H+ (R01976, EC 1.1.1.157). Catalysed by 3-hydroxybutyryl-CoA dehydrogenase: DKK66_13925.
  Acetoacetyl-CoA => Acetyl-CoA. 2 Acetyl-CoA <=> CoA + Acetoacetyl-CoA (R00238, EC 2.3.1.16, 2.3.1.9). Catalysed by acetyl-CoA C-acetyltransferase: DKK66_00305, DKK66_13935, DKK66_14275; acetyl-CoA acyltransferase: DKK66_00085.
  2-Hydroxy-2-hydropyrone-4,6-dicarboxylate => 2-Pyrone-4,6-dicarboxylate. 2-Hydroxy-2-hydropyrone-4,6-dicarboxylate + NAD+ <=> 2-Pyrone-4,6-dicarboxylate + NADH + H+ (R04278, EC 1.1.1.312). Catalysed by 2-hydroxy-4-carboxymuconate semialdehyde hemiacetal dehydrogenase: DKK66_18660.
  2-Pyrone-4,6-dicarboxylate => (1E)-4-Oxobut-1-ene-1,2,4-tricarboxylate. 2-Pyrone-4,6-dicarboxylate + H2O <=> (1E)-4-Oxobut-1-ene-1,2,4-tricarboxylate (R04277, EC 3.1.1.57). Catalysed by 2-pyrone-4,6-dicarboxylate lactonase: DKK66_18675.
  (1E)-4-Oxobut-1-ene-1,2,4-tricarboxylate => 4-Carboxy-4-hydroxy-2-oxoadipate. 4-Carboxy-4-hydroxy-2-oxoadipate <=> (1E)-4-Oxobut-1-ene-1,2,4-tricarboxylate + H2O (R04478, EC 4.2.1.83). Catalysed by 4-oxalmesaconate hydratase: DKK66_18685.
  4-Carboxy-4-hydroxy-2-oxoadipate <=> Oxaloacetate + Pyruvate (R00350, EC 4.1.3.17). Catalysed by 4-hydroxy-4-methyl-2-oxoglutarate aldolase: ligK.
  (1E)-4-Oxobut-1-ene-1,2,4-tricarboxylate <=> (1E,3E)-4-Hydroxybuta-1,3-diene-1,2,4-tricarboxylate (R07839, EC 5.3.2.8). Catalysed by 4-oxalomesaconate tautomerase: DKK66_18690.
  2-Hydroxy-2-hydropyrone-4,6-dicarboxylate => 2-Pyrone-4,6-dicarboxylate. 2-Hydroxy-2-hydropyrone-4,6-dicarboxylate + NADP+ <=> 2-Pyrone-4,6-dicarboxylate + NADPH + H+ (R04279, EC 1.1.1.312). Catalysed by 2-hydroxy-4-carboxymuconate semialdehyde hemiacetal dehydrogenase: DKK66_18660.

Compounds on the reference map, across all species:
Pyruvate; Acetyl-CoA; Oxaloacetate; Acetaldehyde; Catechol; Succinyl-CoA; Phenol; 4-Hydroxybenzoate; Benzoate; 2,3-Dihydroxybenzoate; 3,4-Dihydroxybenzoate; Acetoacetyl-CoA; Benzoyl-CoA; Glutaryl-CoA; Hydroquinone; 3-Hydroxybenzoate; 2-Hydroxy-2,4-pentadienoate; 2,5-Dihydroxybenzoate; 2-Hydroxymuconate semialdehyde; 3-Oxoadipate; Crotonoyl-CoA; Pimeloyl-CoA; (S)-3-Hydroxybutanoyl-CoA; 3-Carboxy-cis,cis-muconate; 2-Carboxy-2,5-dihydro-5-oxofuran-2-acetate; Benzene; Resorcinol; 2-Maleylacetate; 3-Oxoadipyl-CoA; Glutaconyl-1-CoA; cis,cis-Muconate; 2-Hydroxymuconate; 4-Methoxybenzoate; Benzene-1,2,4-triol; 4-Hydroxybenzoyl-CoA; gamma-Oxalocrotonate; 2-Oxo-2,3-dihydrofuran-5-acetate; 4-Hydroxy-2-oxopentanoate; 2-Pyrone-4,6-dicarboxylate; 3-Hydroxy-cis,cis-muconate; 4-Oxocyclohexanecarboxylate; cis-1,2-Dihydrobenzene-1,2-diol; 4-Carboxy-4-hydroxy-2-oxoadipate; (1E,3E)-4-Hydroxybuta-1,3-diene-1,2,4-tricarboxylate; trans-4-Hydroxycyclohexanecarboxylate; (1E)-4-Oxobut-1-ene-1,2,4-tricarboxylate; 3-Carboxy-2-hydroxymuconate semialdehyde; 4-Carboxy-2-hydroxymuconate semialdehyde; 3-Carboxy-2,5-dihydro-5-oxofuran-2-acetate; 2-Hydroxy-2-hydropyrone-4,6-dicarboxylate; Parapyruvate; 4-Methylene-2-oxoglutarate; (1R,6S)-1,6-Dihydroxycyclohexa-2,4-diene-1-carboxylate; Cyclohexa-1,5-diene-1-carbonyl-CoA; 2-Aminobenzenesulfonate; 3-Sulfocatechol; 3-Hydroxypimeloyl-CoA; 3-Oxopimeloyl-CoA; 6-Carboxyhex-2-enoyl-CoA; 6-Hydroxycyclohex-1-ene-1-carbonyl-CoA; Cyclohexa-2,5-diene-1-carbonyl-CoA; Cyclohexa-1,4-diene-1-carbonyl-CoA; Cyclohex-1-ene-1-carbonyl-CoA; 2-Hydroxycyclohexane-1-carbonyl-CoA; 2-Oxocyclohexane-1-carbonyl-CoA; 6-Oxocyclohex-1-ene-1-carbonyl-CoA; Cyclohexane-1-carboxylate; Cyclohexane-1-carbonyl-CoA; 5-Carboxy-2-pentenoyl-CoA; (S)-5-Oxo-2,5-dihydrofuran-2-acetate; 3,4-Didehydroadipyl-CoA; 3,4-Didehydroadipyl-CoA semialdehyde; 2,3-Epoxy-2,3-dihydrobenzoyl-CoA; 2,6-Dihydroxybenzoate; cis-4-Hydroxycyclohexane-1-carboxylate; 4-Oxocyclohex-2-ene-1-carboxylate; 4-Oxocyclohex-2,5-dienecarboxylate

This pathway is Benzoate degradation - Aquitalea sp. USM4.
KEGG pathway aqs00362
Class: Metabolism > Xenobiotics biodegradation and metabolism

Related pathways:
  Glycolysis / Gluconeogenesis; Citrate cycle (TCA cycle); Tyrosine metabolism; Phenylalanine metabolism; Chlorocyclohexane and chlorobenzene degradation; Aminobenzoate degradation; Folate biosynthesis
